(R)-pantothenate biosynthesis in Carbonactinospora thermoautotrophica

Class: Cofactor biosynthesis. Proteins placed by automatic annotation (unreviewed entries).

Sub-pathway: (R)-pantoate from 3-methyl-2-oxobutanoate
Step 1 of 2: 3-methyl-2-oxobutanoate hydroxymethyltransferase (EC 2.1.2.11). Genes: panB (LI90_2805, A0A132MS39)
  (6R)-5,10-methylene-5,6,7,8-tetrahydrofolate + 3-methyl-2-oxobutanoate + H2O = 2-dehydropantoate + (6S)-5,6,7,8-tetrahydrofolate [RHEA:11824]

Sub-pathway: beta-alanine from L-aspartate
Step 1 of 1: aspartate 1-decarboxylase (EC 4.1.1.11). Genes: panD (LI90_531, A0A132MNB2)
  L-aspartate + H(+) = beta-alanine + CO2 [RHEA:19497]

Sub-pathway: (R)-pantothenate from (R)-pantoate and beta-alanine
Step 1 of 1: pantoate--beta-alanine ligase (AMP-forming) (EC 6.3.2.1). Genes: panC (LI90_530, A0A132MM15)
  (R)-pantoate + beta-alanine + ATP = (R)-pantothenate + AMP + diphosphate + H(+) [RHEA:10912]
